Pantothenate and CoA biosynthesis in Arcobacter thermotolerans D2610
Subsystem of 1032071.3 (emmamglass/PATHGENN), a genome-scale metabolic model of Arcobacter thermotolerans D2610. It holds 13 reactions and 12 genes.
The model file names no subsystems; reactions are grouped by the subsystem or pathway that their identifiers have in BiGG, VMH, KEGG or MetaCyc, so a group may be only a fragment of its pathway.
The model names genes by KEGG entries, such as acre:ACRYA_0386. These are probably homologs, not this organism's own genes.

- Pantetheine + ATP <=> Phosphopantetheine + ADP + H+ in the cytosol. ATP:pantothenate 4'-phosphotransferase (EC 2.7.1.33, 2.7.1.34), encoded by acre:ACRYA_0386.
- ATP + Phosphopantetheine => PPi + Dephospho-CoA in the cytosol. Pantetheine-Phosphate Adenylyltransferase (EC 2.7.7.3), encoded by atp:ATR_1337.
- Dephospho-CoA + ATP => ADP + CoA + H+ in the cytosol. Dephospho-Coa Kinase (EC 2.7.1.24), encoded by acre:ACRYA_1926.
- PAN + ATP <=> 4-phosphopantothenate + ADP + H+ in the cytosol. ATP:pantothenate 4'-phosphotransferase (EC 2.7.1.33), encoded by acre:ACRYA_0386.
- 4-phosphopantothenate + CTP + L-Cysteine => PPi + CMP + 2 H+ + (R)-4'-Phosphopantothenoyl-L-cysteine in the cytosol. (R)-4'-Phosphopantothenate:L-Cysteine Ligase (EC 6.3.2.5), encoded by ask:EI285_09040.
- N-Pantothenoylcysteine + ATP <=> (R)-4'-Phosphopantothenoyl-L-cysteine + ADP + H+ in the cytosol. ATP:pantothenate 4'-phosphotransferase (EC 2.7.1.33), encoded by acre:ACRYA_0386.
- (R)-4'-Phosphopantothenoyl-L-cysteine + H+ => CO2 + Phosphopantetheine in the cytosol. N-[(R)-4'-Phosphopantothenoyl]-L-cysteine carboxy-lyase (EC 4.1.1.36), encoded by ask:EI285_09040.
- 2 Pyruvate + H+ => ALCTT + CO2 in the cytosol. Acetolactate Synthase (EC 2.2.1.6), encoded by ask:EI285_09530 or atp:ATR_0992 or acre:ACRYA_0984.
- NADPH + H+ + ALCTT <=> 2,3-Dihydroxy-isovalerate + NADP in the cytosol. 2,3-Dihydroxy-3-Methylbutanoate:Nadp+ Oxidoreductase (Isomerizing) (EC 1.1.1.86), encoded by acre:ACRYA_0199.
- 2,3-Dihydroxy-isovalerate => H2O + 3-Methyl-2-oxobutanoate in the cytosol. 2,3-Dihydroxy-3-methylbutanoate hydro-lyase (EC 4.2.1.9), encoded by acre:ACRYA_1713.
- H2O + 3-Methyl-2-oxobutanoate + 5-10-Methylenetetrahydrofolate <=> Tetrahydrofolate + 2-Dehydropantoate in the cytosol. 3-CH3-2-OXOBUTANOATE-OH-CH3-XFER-RXN (EC 2.1.2.11), encoded by acre:ACRYA_1161.
- Pantoate + NADP <=> 2-Dehydropantoate + NADPH + H+ in the cytosol. (R)-Pantoate:NADP+ 2-oxidoreductase (EC 1.1.1.169), encoded by sdz:Asd1617_00381.
- apo-ACP + CoA <=> Adenosine 3-5-bisphosphate + ACP in the cytosol. CoA:apo-[acyl-carrier-protein] pantetheinephosphotransferase (EC 2.7.8.-, 2.7.8.7), encoded by ask:EI285_01075.

Genes: acre:ACRYA_1926, acre:ACRYA_0386, ask:EI285_09530, atp:ATR_0992, acre:ACRYA_0984, ask:EI285_01075, sdz:Asd1617_00381, atp:ATR_1337, ask:EI285_09040, acre:ACRYA_0199, acre:ACRYA_1161, acre:ACRYA_1713